Organism: Arabidopsis thaliana
Source: PlantRegMap

Targets from ChIP-seq or literature (5):
AOS, LOX2, WRKY11, WRKY54, WRKY70

Regulon: WRKY17 targets
Transcription factor gene: AT2G24570
